Menaquinone biosynthesis in Candidatus Chloroploca asiatica

Class: Quinol/quinone metabolism. Proteins placed by automatic annotation (unreviewed entries).

Sub-pathway: menaquinol from 1,4-dihydroxy-2-naphthoate
Step 1 of 2: 1,4-dihydroxy-2-naphthoate polyprenyltransferase (EC 2.5.1.74). Genes: menA (A9Q02_03605, A0A2H3KSF6)
  an all-trans-polyprenyl diphosphate + 1,4-dihydroxy-2-naphthoate + H(+) = a 2-demethylmenaquinol + CO2 + diphosphate [RHEA:26478]
Step 2 of 2: demethylmenaquinone methyltransferase (EC 2.1.1.163). Genes: menG (A9Q02_03705, A0A2H3KI92)
  a 2-demethylmenaquinol + S-adenosyl-L-methionine = a menaquinol + S-adenosyl-L-homocysteine + H(+) [RHEA:42640]

Not placed at a step:
Member: o-succinylbenzoate--CoA ligase (EC 6.2.1.26). Genes: menE (A9Q02_03610, A0A2H3L4S8)
  2-succinylbenzoate + ATP + CoA = 2-succinylbenzoyl-CoA + AMP + diphosphate [RHEA:17009]
Member: 2-succinyl-5-enolpyruvyl-6-hydroxy-3-cyclohexene-1-carboxylic-acid synthase (EC 2.2.1.9). Genes: menD (A9Q02_12490, A0A2H3KPF3)
  isochorismate + 2-oxoglutarate + H(+) = 5-enolpyruvoyl-6-hydroxy-2-succinyl-cyclohex-3-ene-1-carboxylate + CO2 [RHEA:25593]
Member: 2-succinyl-6-hydroxy-2,4-cyclohexadiene-1-carboxylate synthase (EC 4.2.99.20). Genes: menH (A9Q02_03590, A0A2H3KJU0)
  5-enolpyruvoyl-6-hydroxy-2-succinyl-cyclohex-3-ene-1-carboxylate = (1R,6R)-6-hydroxy-2-succinyl-cyclohexa-2,4-diene-1-carboxylate + pyruvate [RHEA:25597]
Member: 1,4-dihydroxy-2-naphthoyl-CoA synthase (EC 4.1.3.36). Genes: menB (A9Q02_03595, A0A2H3KJQ6)
  2-succinylbenzoyl-CoA + H(+) = 1,4-dihydroxy-2-naphthoyl-CoA + H2O [RHEA:26562]
Other members. Genes: A9Q02_19495 (A0A2H3KH25), A9Q02_05145 (A0A2H3KTW0)
